MapMan bin: Coenzyme metabolism > iron-sulfur cluster assembly machinery > mitochondrial ISC system > export machinery
Species: Beta vulgaris subsp. vulgaris
Database: MapMan bin assignment (MapMan store resource 534)
Identifier: 7.11.2.3
Parent bin: Coenzyme metabolism > iron-sulfur cluster assembly machinery > mitochondrial ISC system
Child terms with annotated genes: Coenzyme metabolism > iron-sulfur cluster assembly machinery > mitochondrial ISC system > export machinery > transport protein (ATM) (1); Coenzyme metabolism > iron-sulfur cluster assembly machinery > mitochondrial ISC system > export machinery > sulfhydryl oxidase (ERV1) (1)

Coenzyme metabolism > iron-sulfur cluster assembly machinery > mitochondrial ISC system > export machinery > transport protein (ATM) (1):
- bv6_155350_jetw

Coenzyme metabolism > iron-sulfur cluster assembly machinery > mitochondrial ISC system > export machinery > sulfhydryl oxidase (ERV1) (1):
bv8_190360_mmfa
